Organism: Acinetobacter rongchengensis. Proteins placed by automatic annotation (unreviewed entries).

Sub-pathway: 5-oxo-4,5-dihydro-2-furylacetate from catechol
Step 1 of 3: catechol 1,2-dioxygenase (EC 1.13.11.1). Genes: catA (D7V20_19375, A0A3A8E7L6), catA (D7V20_17145, A0A3A8EY40), catA (D7V20_10575, A0A3A8F8T1)
  catechol + O2 = cis,cis-muconate + 2 H(+) [RHEA:23852]
Step 3 of 3: muconolactone Delta-isomerase (EC 5.3.3.4). Genes: catC (D7V20_17815, A0A3A8EFG1)
  (S)-muconolactone = (4,5-dihydro-5-oxofuran-2-yl)-acetate [RHEA:12348]

Pathway: beta-ketoadipate pathway (aromatic compound metabolism) in Acinetobacter rongchengensis.
